Pathway: ABC transporters - Lelliottia jeotgali
KEGG pathway lef02010
Organism: Lelliottia jeotgali (Prokaryotes > Bacteria > Enterobacteria > Lelliottia)
Genes are placed on KEGG's reference pathway by orthology. The organism may not use every step.
Class: Environmental Information Processing > Membrane transport

The ATP-binding cassette (ABC) transporters form one of the largest known protein families, and are widespread in bacteria, archaea, and eukaryotes. They couple ATP hydrolysis to active transport of a wide variety of substrates such as ions, sugars, lipids, sterols, peptides, proteins, and drugs. The structure of a prokaryotic ABC transporter usually consists of three components; typically two integral membrane proteins each having six transmembrane segments, two peripheral proteins that bind and hydrolyze ATP, and a periplasmic (or lipoprotein) substrate-binding protein. Many of the genes for the three components form operons as in fact observed in many bacterial and archaeal genomes. On the other hand, in a typical eukaryotic ABC transporter, the membrane spanning protein and the ATP-binding protein are fused, forming a multi-domain protein with the membrane-spanning domain (MSD) and the nucleotide-binding domain (NBD).

## Interactions and regulation (reference wiring, genes placed by orthology)
- Key: -> activation, -| inhibition, => induced expression, =| repressed expression, --- binding, -+- dissociation, ..> indirect effect, -/- lost interaction, ... state change.
- Sulfate/Thiosulfate is linked to the complex of LJPFL01_2990 [cysA] + LJPFL01_2991 [cysW] + LJPFL01_2992 [cysU] + LJPFL01_2993 [cysP] (relation type not given)
- Orthophosphate is linked to the complex of LJPFL01_4273 [pstB] + LJPFL01_4272 [pstA] + LJPFL01_4271 [pstC] + LJPFL01_4270 [pstS] (relation type not given)
- L-Lysine/L-Arginine/L-Ornithine is linked to the complex of LJPFL01_2038 [argT]/LJPFL01_2932 [argT] + LJPFL01_2930 [hisQ] + LJPFL01_2929 [hisM] + LJPFL01_2928 [hisP] (relation type not given)
- L-Glutamine is linked to the complex of LJPFL01_1358 [glnQ] + LJPFL01_1359 [glnP] + LJPFL01_1360 [glnH] (relation type not given)
- Orthophosphoric monoester is linked to the complex of LJPFL01_0359 [phnC] + LJPFL01_0357 [phnE] + LJPFL01_0358 [phnD] (relation type not given)
- L-Histidine is linked to the complex of LJPFL01_2928 [hisP] + LJPFL01_2930 [hisQ] + LJPFL01_2929 [hisM] + LJPFL01_2931 [hisJ] (relation type not given)
- Taurine is linked to the complex of LJPFL01_0907 [tauB] + LJPFL01_0908 [tauC] + LJPFL01_0906 [tauA] (relation type not given)
- Alkanesulfonate is linked to the complex of LJPFL01_1491 [ssuB] + LJPFL01_1492 [ssuC] + LJPFL01_1494 [ssuA] (relation type not given)
- L-Arginine is linked to the complex of LJPFL01_1426 [artP] + LJPFL01_1424 [artQ] + LJPFL01_1423 [artM] + LJPFL01_1425 [artI] + LJPFL01_1421 [artJ] (relation type not given)
- L-Glutamate/L-Aspartate is linked to the complex of LJPFL01_1233 [gltL] + LJPFL01_1235 [gltJ] + LJPFL01_1234 [gltK] + LJPFL01_1236 [gltI] (relation type not given)
- Spermidine/Putrescine is linked to the complex of LJPFL01_1661 [potA] + LJPFL01_1660 [potB] + LJPFL01_1659 [potC] + LJPFL01_1658 [potD] (relation type not given)
- Thiamine is linked to the complex of LJPFL01_0703 [thiQ] + LJPFL01_0704 [thiP] + LJPFL01_0705 [thiB] (relation type not given)
- Fe3+ is linked to the complex of LJPFL01_0860 [afuC] group (LJPFL01_0860 [afuC], LJPFL01_0873 [afuC], LJPFL01_0888 [afuC], LJPFL01_2156 [afuC]) + LJPFL01_0861 [afuB] group (LJPFL01_0861 [afuB], LJPFL01_0874 [afuB], LJPFL01_0889 [afuB], LJPFL01_2154 [afuB]) + LJPFL01_0862 [afuA] group (LJPFL01_0862 [afuA], LJPFL01_0875 [afuA], LJPFL01_0890 [afuA], LJPFL01_2155 [afuA]) (relation type not given)
- Molybdate is linked to the complex of LJPFL01_1311 [modF] + LJPFL01_1316 [modC] + LJPFL01_1315 [modB] + LJPFL01_1314 [modA]/LJPFL01_3499 [modA] (relation type not given)
- L-Cystine is linked to the complex of LJPFL01_2565 [tcyC] + LJPFL01_2566 [tcyB] + LJPFL01_2568 [tcyA] (relation type not given)
- L-Amino acid is linked to the complex of LJPFL01_3815 [aapP] + LJPFL01_3814 [aapM] + LJPFL01_3813 [aapQ] + LJPFL01_3812 [aapJ] (relation type not given)
- Putrescine is linked to the complex of LJPFL01_1416 [potI] + LJPFL01_1414 [potG] + LJPFL01_1413 [potF] + LJPFL01_1415 [potH] (relation type not given)
- Maltose/Maltodextrin is linked to the complex of LJPFL01_0240 [malK] + LJPFL01_0237 [malG] + LJPFL01_0238 [malF] + LJPFL01_0239 [malE] (relation type not given)
- Betaine/Choline/L-Proline is linked to the complex of LJPFL01_3200 [proV] + LJPFL01_3201 [proW] + LJPFL01_3202 [proX] (relation type not given)
- Betaine/Choline/L-Proline is linked to the complex of LJPFL01_1967 [opuA]/LJPFL01_2790 [opuA] + LJPFL01_1968 [opuBD] group (LJPFL01_1968 [opuBD], LJPFL01_1970 [opuBD], LJPFL01_2789 [opuBD], LJPFL01_2791 [opuBD]) + LJPFL01_1969 [opuC]/LJPFL01_2792 [opuC] (relation type not given)
- Galactose oligosaccharide/Cyclomaltodextrin/Maltodextrin is linked to LJPFL01_0240 [malK] (relation type not given)
- L-Valine/L-Leucine/L-Isoleucine is linked to the complex of LJPFL01_2142 [livF]/LJPFL01_3963 [livF] + LJPFL01_2141 [livG]/LJPFL01_3964 [livG] + LJPFL01_2140 [livM]/LJPFL01_3965 [livM] + LJPFL01_2139 [livH]/LJPFL01_3966 [livH] + LJPFL01_2143 [livK]/LJPFL01_3967 [livK]/LJPFL01_3970 [livK] (relation type not given)
- Mannitol/D-Sorbitol is linked to LJPFL01_0240 [malK] (relation type not given)
- D-Methionine is linked to the complex of LJPFL01_0826 [metN]/LJPFL01_1061 [metN]/LJPFL01_1809 [metN] + LJPFL01_0825 [metI]/LJPFL01_1062 [metI]/LJPFL01_1810 [metI] + LJPFL01_0052 [metQ] group (LJPFL01_0052 [metQ], LJPFL01_0824 [metQ], LJPFL01_1060 [metQ], LJPFL01_1811 [metQ]) (relation type not given)
- Urea is linked to the complex of LJPFL01_1331 [urtE]/LJPFL01_2061 [urtE] + LJPFL01_2060 [urtD] + LJPFL01_2059 [urtC] + LJPFL01_2058 [urtB] + LJPFL01_2057 [urtA] (relation type not given)
- Pectate/D-Galacturonate is linked to the complex of LJPFL01_3356 [togA] + LJPFL01_3355 [togN] + LJPFL01_3354 [togM] + LJPFL01_3357 [togB] (relation type not given)
- Oligopeptide is linked to the complex of LJPFL01_2339 [oppF] + LJPFL01_2340 [oppD] + LJPFL01_2341 [oppC] + LJPFL01_2342 [oppB] + LJPFL01_1521 [oppA]/LJPFL01_2272 [oppA]/LJPFL01_2343 [oppA] (relation type not given)
- Dipeptide/Heme/5-Aminolevulinate is linked to the complex of LJPFL01_0188 [dppF] + LJPFL01_0187 [dppD] + LJPFL01_0186 [dppC] + LJPFL01_0185 [dppB] + LJPFL01_0184 [dppA]/LJPFL01_2045 [dppA]/LJPFL01_2189 [dppA] (relation type not given)
- alpha,alpha-Trehalose/Maltose is linked to LJPFL01_0240 [malK] (relation type not given)
- Glutathione is linked to the complex of LJPFL01_1389 [gsiA] + LJPFL01_1392 [gsiD] + LJPFL01_1391 [gsiC] + LJPFL01_1390 [gsiB] (relation type not given)
- Nickel(2+) is linked to the complex of LJPFL01_1900 [nikE] + LJPFL01_1899 [nikD] + LJPFL01_1898 [nikC] + LJPFL01_1897 [nikB] + LJPFL01_1896 [nikA] (relation type not given)
- Phospholipid is linked to the complex of LJPFL01_3734 [mlaF] + LJPFL01_3733 [mlaE] + LJPFL01_3731 [mlaC] + LJPFL01_3732 [mlaD] + LJPFL01_3730 [mlaB] (relation type not given)
- L-Arabinose is linked to the complex of LJPFL01_2541 [araG] + LJPFL01_2540 [araH] + LJPFL01_2542 [araF] (relation type not given)
- Methyl beta-D-galactoside is linked to the complex of LJPFL01_2814 [mglA] + LJPFL01_2813 [mglC] + LJPFL01_2815 [mglB] (relation type not given)
- D-Xylose is linked to the complex of LJPFL01_0158 [xylG] + LJPFL01_0157 [xylH] + LJPFL01_0159 [xylF] (relation type not given)
- AI-2/D-Ribose/D-Xylose is linked to the complex of LJPFL01_0343 [rbsA]/LJPFL01_4248 [rbsA] + LJPFL01_0342 [rbsC]/LJPFL01_4247 [rbsC] + LJPFL01_0341 [rbsB]/LJPFL01_4246 [rbsB] (relation type not given)
- D-Galactofuranose is linked to the complex of LJPFL01_0462 [ytfQ] + LJPFL01_0463 [ytfR] + LJPFL01_0464 [ytfT]/LJPFL01_0465 [ytfT] (relation type not given)
- D-Rhamnose is linked to the complex of LJPFL01_4199 [rhaT] + LJPFL01_4201 [rhaQ] + LJPFL01_4200 [rhaP] + LJPFL01_4198 [rhaS] (relation type not given)
- sn-Glycerol 3-phosphate is linked to the complex of LJPFL01_3958 [ugpC] + LJPFL01_3959 [ugpE] + LJPFL01_3960 [ugpA] + LJPFL01_3961 [ugpB] (relation type not given)

## Genes
- LJPFL01_2993: Sulfate and thiosulfate binding protein CysP [K02048]
- LJPFL01_4184: Sulfate-binding protein Sbp [K23163]
- LJPFL01_2992: sulfate-thiosulfate transporter subunit [K02046]
- LJPFL01_2991: Sulfate transport system permease protein CysW [K02047]
- LJPFL01_2990: Sulfate and thiosulfate import ATP-binding protein CysA [K02045; EC 7.3.2.3]
- LJPFL01_0906: Taurine-binding periplasmic protein TauA [K15551]
- LJPFL01_0908: Taurine transport system permease protein TauC [K15552]
- LJPFL01_0907: Taurine transport ATP-binding protein TauB [K10831; EC 7.6.2.7]
- LJPFL01_1494: Alkanesulfonates-binding protein [K15553]
- LJPFL01_1492: Alkanesulfonates transport system permease protein [K15554]
- LJPFL01_1491: Alkanesulfonates ABC transporter ATP-binding protein [K15555; EC 7.6.2.14]
- LJPFL01_1314: Molybdenum ABC transporter, periplasmic molybdenum-binding protein ModA [K02020]
- LJPFL01_3499: Molybdenum-binding periplasmic protein [K02020]
- LJPFL01_1315: Molybdenum transport system permease protein ModB [K02018]
- LJPFL01_1316: Molybdenum transport ATP-binding protein ModC [K02017; EC 7.3.2.5]
- LJPFL01_1311: molybdenum transport ATP-binding protein modF [K05776]
- LJPFL01_0862: ABC transporter, periplasmmic iron binding protein precursor [K02012]
- LJPFL01_0875: Ferric iron ABC transporter, iron-binding protein [K02012]
- LJPFL01_0890: Ferric iron ABC transporter, iron-binding protein [K02012]
- LJPFL01_2155: Ferric iron ABC transporter, iron-binding protein [K02012]
- LJPFL01_0861: Ferric iron ABC transporter, permease protein [K02011]
- LJPFL01_0874: Ferric iron ABC transporter, permease protein [K02011]
- LJPFL01_0889: Ferric iron ABC transporter, permease protein [K02011]
- LJPFL01_2154: ABC transporter permease [K02011]
- LJPFL01_0860: spermidine-putrescine transport ATP-binding protein [K02010; EC 7.2.2.7]
- LJPFL01_0873: Ferric iron ABC transporter, ATP-binding protein [K02010; EC 7.2.2.7]
- LJPFL01_0888: ABC transporter ATP-binding protein [K02010; EC 7.2.2.7]
- LJPFL01_2156: Molybdenum transport ATP-binding protein ModC [K02010; EC 7.2.2.7]
- LJPFL01_0705: Thiamin ABC transporter, substrate-binding component [K02064]
- LJPFL01_0704: Thiamin ABC transporter, transmembrane component [K02063]
- LJPFL01_0703: Thiamin ABC transporter, ATPase component [K02062; EC 7.6.2.15]
- LJPFL01_1658: ABC transporter, periplasmic spermidine putrescine-binding protein PotD [K11069]
- LJPFL01_1659: Spermidine Putrescine ABC transporter permease component potC [K11070]
- LJPFL01_1660: Spermidine Putrescine ABC transporter permease component PotB [K11071]
- LJPFL01_1661: Putrescine transport ATP-binding protein PotA [K11072; EC 7.6.2.11]
- LJPFL01_1413: Putrescine ABC transporter putrescine-binding protein PotF [K11073]
- LJPFL01_1416: Putrescine transport system permease protein PotI [K11074]
- LJPFL01_1415: Putrescine transport system permease protein PotH [K11075]
- LJPFL01_1414: Putrescine transport ATP-binding protein PotG [K11076; EC 7.6.2.16]
- LJPFL01_3202: L-proline glycine betaine binding ABC transporter protein ProX [K02002]
- LJPFL01_3201: L-proline glycine betaine ABC transport system permease protein ProW [K02001]
- LJPFL01_3200: L-proline glycine betaine ABC transport system permease protein ProV [K02000; EC 7.6.2.9]
- LJPFL01_1969: ABC transporter periplasmic binding protein [K05845]
- LJPFL01_2792: Osmoprotectant ABC transporter binding protein YehZ [K05845]
- LJPFL01_1968: binding-protein-dependent transport system [K05846]
- LJPFL01_1970: ABC transporter membrane protein [K05846]
- LJPFL01_2789: Osmoprotectant ABC transporter inner membrane protein YehW [K05846]
- LJPFL01_2791: Osmoprotectant ABC transporter permease protein YehY [K05846]
- LJPFL01_1967: L-proline glycine betaine ABC transport system permease protein ProV [K05847; EC 7.6.2.9]
- LJPFL01_2790: Osmoprotectant ABC transporter ATP-binding subunit YehX [K05847; EC 7.6.2.9]
- LJPFL01_0239: Maltose-maltodextrin ABC transporter, substrate binding periplasmic protein MalE [K10108]
- LJPFL01_0238: Maltose-maltodextrin ABC transporter, permease protein MalF [K10109]
- LJPFL01_0237: Maltose-maltodextrin ABC transporter, permease protein MalG [K10110]
- LJPFL01_0240: Maltose-maltodextrin transport ATP-binding protein MalK [K10111; EC 7.5.2.-]
- LJPFL01_3357: Sugar-binding protein precursor [K10192]
- LJPFL01_3354: ABC sugar transporter [K10193]
- LJPFL01_3355: sugar ABC transporter [K10194]
- LJPFL01_3356: ABC sugar transporter, ATP-binding subunit [K10195]
- LJPFL01_3731: putative ABC transporter, auxiliary component YrbC [K07323]
- LJPFL01_3732: outer membrane lipid asymmetry maintenance protein MlaD [K02067]
- LJPFL01_3733: putative ABC transporter, permease component YrbE [K02066]
- LJPFL01_3730: Uncharacterized protein YrbB [K07122]
- LJPFL01_3734: putative ABC transporter, ATP-binding protein YrbF [K02065]
- LJPFL01_0341: ABC transport system, periplasmic substrate-binding protein [K10439]
- LJPFL01_4246: Ribose ABC transport system, periplasmic ribose-binding protein RbsB [K10439]
- LJPFL01_0342: ABC transport system, permease protein [K10440]
- LJPFL01_4247: Ribose ABC transport system, permease protein RbsC [K10440]
- LJPFL01_0343: D-ribose transporter ATP-binding protein [K10441; EC 7.5.2.7]
- LJPFL01_4248: Ribose ABC transport system, ATP-binding protein RbsA [K10441; EC 7.5.2.7]
- LJPFL01_4249: Ribose ABC transport system, high affinity permease RbsD [K06726; EC 5.4.99.62]
- LJPFL01_2542: arabinose ABC transporter substrate-binding protein [K10537]
- LJPFL01_2540: L-arabinose transport system permease protein [K10538]
- LJPFL01_2541: L-arabinose transport ATP-binding protein AraG [K10539; EC 7.5.2.12]
- LJPFL01_0462: ABC transporter periplasmic-binding protein ytfQ [K23508]
- LJPFL01_0464: sugar ABC transport system, permease protein YtfT [K23509]
- LJPFL01_0465: sugar ABC transport system, permease protein YjfF [K23509]
- LJPFL01_0463: sugar ABC transport system, ATP-binding protein YtfR [K10820; EC 7.5.2.9]
- LJPFL01_2815: Galactose-methyl galactoside ABC transport system, D-galactose-binding periplasmic protein MglB [K10540]
- LJPFL01_2813: Galactose-methyl galactoside ABC transport system, permease protein MglC [K10541]
- LJPFL01_2814: Galactose-methyl galactoside ABC transport system, ATP-binding protein MglA [K10542; EC 7.5.2.11]
- LJPFL01_0159: Xylose ABC transporter, periplasmic xylose-binding protein XylF [K10543]
- LJPFL01_0157: Xylose ABC transporter, permease protein XylH [K10544]
- LJPFL01_0158: D-xylose transport ATP-binding protein XylG [K10545; EC 7.5.2.10]
- LJPFL01_4198: putative L-rhamnose ABC transporter, substrate-binding component [K10559]
- LJPFL01_4200: putative L-rhamnose ABC transporter, transmembrane component 2 [K10560]
- LJPFL01_4201: putative L-rhamnose ABC transporter, transmembrane component 1 [K10561]
- LJPFL01_4199: putative L-rhamnose ABC transporter, ATP-binding component [K10562; EC 7.5.2.-]
- LJPFL01_3961: glycerol-3-phosphate ABC transporter substrate-binding protein [K05813]
- LJPFL01_3960: Glycerol-3-phosphate ABC transporter, permease protein UgpA [K05814]
- LJPFL01_3959: Glycerol-3-phosphate ABC transporter, permease protein UgpE [K05815]
- LJPFL01_3958: Glycerol-3-phosphate ABC transporter, ATP-binding protein UgpC [K05816; EC 7.6.2.10]
- LJPFL01_4270: Phosphate ABC transporter, periplasmic phosphate-binding protein PstS [K02040]
- LJPFL01_4271: Phosphate transport system permease protein PstC [K02037]
- LJPFL01_4272: Phosphate transport system permease protein PstA [K02038]
- LJPFL01_4273: Phosphate transport ATP-binding protein PstB [K02036; EC 7.3.2.1]
- LJPFL01_0358: Phosphonate ABC transporter phosphate-binding periplasmic component [K02044]
- LJPFL01_0357: Phosphonate ABC transporter permease protein phnE [K02042]
- LJPFL01_0359: Phosphonate ABC transporter ATP-binding protein [K02041; EC 7.3.2.2]
- LJPFL01_2038: Lysine-arginine-ornithine-binding periplasmic protein precursor [K10013]
- LJPFL01_2932: Lysine-arginine-ornithine-binding periplasmic protein precursor [K10013]
- LJPFL01_2929: Histidine ABC transporter, permease protein HisM [K10015]
- LJPFL01_2930: Histidine ABC transporter, permease protein HisQ [K10016]
- LJPFL01_2928: Histidine ABC transporter, ATP-binding protein HisP [K10017; EC 7.4.2.1]
- LJPFL01_2931: Histidine ABC transporter, histidine-binding periplasmic protein precursor HisJ [K10014]
- LJPFL01_1360: Glutamine ABC transporter, periplasmic glutamine-binding protein [K10036]
- LJPFL01_1359: Glutamate transport membrane-spanning protein [K10037]
- LJPFL01_1358: Glutamate transport ATP-binding protein [K10038; EC 7.4.2.1]
- LJPFL01_1421: Arginine ABC transporter, periplasmic arginine-binding protein ArtJ [K09996]
- LJPFL01_1425: Arginine ABC transporter, periplasmic arginine-binding protein ArtI [K09997]
- LJPFL01_1423: Arginine ABC transporter, permease protein ArtM [K09998]
- LJPFL01_1424: Arginine ABC transporter, permease protein ArtQ [K09999]
- LJPFL01_1426: Arginine ABC transporter, ATP-binding protein ArtP [K10000; EC 7.4.2.1]
- LJPFL01_1236: Glutamate Aspartate periplasmic binding protein precursor GltI [K10001]
- LJPFL01_1234: Glutamate Aspartate transport system permease protein GltK [K10002]
- LJPFL01_1235: Glutamate Aspartate transport system permease protein GltJ [K10003]
- LJPFL01_1233: Glutamate Aspartate transport ATP-binding protein GltL [K10004; EC 7.4.2.1]
- LJPFL01_3812: Glutamate Aspartate periplasmic binding protein precursor GltI [K09969]
- LJPFL01_3813: amino acid ABC transporter permease [K09970]
- LJPFL01_3814: Glutamate Aspartate transport system permease protein GltK [K09971]
- LJPFL01_3815: ABC-type polar amino acid transport system, ATPase component [K09972; EC 7.4.2.1]
- LJPFL01_2568: Cystine ABC transporter, periplasmic cystine-binding protein FliY [K02424]
- LJPFL01_2566: Cystine ABC transporter, permease protein [K10009]
- LJPFL01_2565: Cystine ABC transporter, ATP-binding protein [K10010; EC 7.4.2.1]
- LJPFL01_2143: Leucine-, isoleucine-, valine-, threonine-, and alanine-binding protein [K01999]
- LJPFL01_3967: High-affinity leucine-specific transport system, periplasmic binding protein LivK [K01999]
- LJPFL01_3970: hypothetical protein [K01999]
- LJPFL01_2139: High-affinity branched-chain amino acid transport system permease protein LivH [K01997]
- LJPFL01_3966: High-affinity branched-chain amino acid transport system permease protein LivH [K01997]
- LJPFL01_2140: ABC transporter ATP-binding protein [K01998]
- LJPFL01_3965: Branched-chain amino acid transport system permease protein LivM [K01998]
- LJPFL01_2141: Branched-chain amino acid transport ATP-binding protein LivG [K01995]
- LJPFL01_3964: Branched-chain amino acid transport ATP-binding protein LivG [K01995]
- LJPFL01_2142: Branched-chain amino acid transport ATP-binding protein LivF [K01996]
- LJPFL01_3963: Branched-chain amino acid transport ATP-binding protein LivF [K01996]
- LJPFL01_0052: Methionine ABC transporter substrate-binding protein [K02073]
- LJPFL01_0824: Methionine ABC transporter substrate-binding protein [K02073]
- LJPFL01_1060: Methionine ABC transporter substrate-binding protein [K02073]
- LJPFL01_1811: Methionine ABC transporter substrate-binding protein [K02073]
- LJPFL01_0825: Methionine ABC transporter permease protein [K02072]
- LJPFL01_1062: Methionine ABC transporter permease protein [K02072]
- LJPFL01_1810: Methionine ABC transporter permease protein [K02072]
- LJPFL01_0826: Methionine ABC transporter ATP-binding protein [K02071]
- LJPFL01_1061: Methionine ABC transporter ATP-binding protein [K02071]
- LJPFL01_1809: Methionine ABC transporter ATP-binding protein [K02071]
- LJPFL01_2057: Urea ABC transporter, urea binding protein [K11959]
- LJPFL01_2058: Urea ABC transporter, permease protein UrtB [K11960]
- LJPFL01_2059: Urea ABC transporter, permease protein UrtC [K11961]
- LJPFL01_2060: Urea ABC transporter, ATPase protein UrtD [K11962]
- LJPFL01_1331: Urea ABC transporter, ATPase protein UrtE [K11963]
- LJPFL01_2061: Urea ABC transporter, ATPase protein UrtE [K11963]
- LJPFL01_1521: Oligopeptide ABC transporter, periplasmic oligopeptide-binding protein OppA [K15580]
- LJPFL01_2272: Periplasmic Murein Peptide-Binding Protein MppA [K15580]
- LJPFL01_2343: Oligopeptide ABC transporter, periplasmic oligopeptide-binding protein OppA [K15580]
- LJPFL01_2342: Oligopeptide transport system permease protein OppB [K15581]
- LJPFL01_2341: Oligopeptide transport system permease protein OppC [K15582]
- LJPFL01_2340: Oligopeptide transport ATP-binding protein OppD [K15583]
- LJPFL01_2339: Oligopeptide transport ATP-binding protein OppF [K10823]
- LJPFL01_0184: Dipeptide-binding ABC transporter, periplasmic substrate-binding component [K12368]
- LJPFL01_2045: Dipeptide-binding ABC transporter, periplasmic substrate-binding component [K12368]
- LJPFL01_2189: Dipeptide-binding ABC transporter, periplasmic substrate-binding component [K12368]
- LJPFL01_0185: peptide ABC transporter permease [K12369]
- LJPFL01_0186: Dipeptide transport system permease protein DppC [K12370]
- LJPFL01_0187: Dipeptide transport ATP-binding protein DppD [K12371]
- LJPFL01_0188: Dipeptide transport ATP-binding protein DppF [K12372]
- LJPFL01_2286: Peptide transport periplasmic protein sapA [K19226]
- LJPFL01_2287: hypothetical protein [K19227]
- LJPFL01_2288: peptide ABC transporter permease [K19228]
- LJPFL01_2289: Peptide transport system ATP-binding protein SapD [K19229]
- LJPFL01_2290: Peptide transport system ATP-binding protein SapF [K19230]
- LJPFL01_1896: Nickel ABC transporter, periplasmic nickel-binding protein NikA [K15584]
- LJPFL01_1897: Nickel transport system permease protein NikB [K15585]
- LJPFL01_1898: Nickel transport system permease protein NikC [K15586]
- LJPFL01_1899: Nickel transport ATP-binding protein NikD [K15587; EC 7.2.2.11]
- LJPFL01_1900: Nickel transport ATP-binding protein NikE [K10824; EC 7.2.2.11]
- LJPFL01_1390: Dipeptide-binding ABC transporter, periplasmic substrate-binding component [K13889]
- LJPFL01_1391: Oligopeptide transport system permease protein OppB [K13890]
- LJPFL01_1392: Dipeptide transport system permease protein DppC [K13891]
- LJPFL01_1389: Dipeptide transport ATP-binding protein DppD in protein degradation cluster [K13892]
- LJPFL01_2842: ABC transporter, periplasmic substrate-binding protein [K13893]
